A KEGG organism pathway
Organism: Aminobacterium colombiense (Prokaryotes > Bacteria > Synergistota > Aminobacterium)
Derived from the reference map by orthology, which does not show that the pathway is active here.

Reactions:
- D-Glucose 1-phosphate => dTDP-glucose. dTTP + D-Glucose 1-phosphate <=> Diphosphate + dTDP-glucose (R02328, EC 2.7.7.24). Catalysed by glucose-1-phosphate thymidylyltransferase: Amico_1734.
- dTDP-glucose => dTDP-4-oxo-6-deoxy-D-glucose. dTDP-glucose <=> dTDP-4-oxo-6-deoxy-D-glucose + H2O (R06513, EC 4.2.1.46). Catalysed by dTDP-glucose 4,6-dehydratase: Amico_1731.

This pathway is Acarbose and validamycin biosynthesis - Aminobacterium colombiense.
KEGG pathway aco00525
Class: Metabolism > Biosynthesis of other secondary metabolites
